Organism: Mycoplasmoides pneumoniae M129 ATCC 29342, genome GCF_000027345.1 (Mycoplasmota); 13 of 67 orthologous groups of one pathway present.

- TsaB, tRNA A37 threonylcarbamoyladenosine modification protein TsaB (COG1214): MPN_RS01610 (WP_010874648.1, 196 aa)
- TsaC, tRNA A37 threonylcarbamoyladenosine synthetase subunit TsaC/SUA5/YrdC (COG0009; EC 2.7.7.87): MPN_RS02035 (WP_010874718.1, 453 aa)
  L-threonine + hydrogencarbonate + ATP = L-threonylcarbamoyladenylate + diphosphate + H2O
- TsaD, tRNA A37 threonylcarbamoyltransferase TsaD (COG0533; EC 2.3.1.234): MPN_RS00325 (WP_010874416.1, 319 aa)
  L-threonylcarbamoyladenylate + adenosine(37) in tRNA = N(6)-L-threonylcarbamoyladenosine(37) in tRNA + AMP + H(+)
- TrmB, tRNA G46 N7-methylase TrmB (COG0220; EC 2.1.1.33): MPN_RS02990 (WP_010874878.1, 210 aa)
  guanosine(46) in tRNA + S-adenosyl-L-methionine = N(7)-methylguanosine(46) in tRNA + S-adenosyl-L-homocysteine
- TrmD, tRNA G37 N-methylase TrmD (COG0336; EC 2.1.1.228): MPN_RS03725 (WP_017532956.1, 231 aa)
  guanosine(37) in tRNA + S-adenosyl-L-methionine = N(1)-methylguanosine(37) in tRNA + S-adenosyl-L-homocysteine + H(+)
- MnmA, tRNA U34 2-thiouridine synthase MnmA/TrmU, contains the PP-loop ATPase domain (COG0482; EC 2.8.1.13): MPN_RS02395 (WP_010874778.1, 370 aa)
  S-sulfanyl-L-cysteinyl-[protein] + uridine(34) in tRNA + AH2 + ATP = 2-thiouridine(34) in tRNA + L-cysteinyl-[protein] + A + AMP + diphosphate + H(+)
- MnmE, tRNA U34 5-carboxymethylaminomethyl modifying GTPase MnmE/TrmE (COG0486): MPN_RS00040 (WP_010874365.1, 442 aa)
- MnmG, tRNA U34 5-carboxymethylaminomethyl modifying enzyme MnmG/GidA (COG0445): MPN_RS03195 (WP_010874914.1, 612 aa)
- SpoU, tRNA G18 (ribose-2'-O)-methylase SpoU (COG0566; EC 2.1.1.34): MPN_RS01985 (WP_010874711.1, 242 aa)
  guanosine(18) in tRNA + S-adenosyl-L-methionine = 2'-O-methylguanosine(18) in tRNA + S-adenosyl-L-homocysteine + H(+)
- TilS, tRNA(Ile)-lysidine synthase TilS/MesJ or tRNA-C32 2-thiocytidine synthase TtcA (COG0037; EC 6.3.4.19;EC 2.8.1.-): MPN_RS01245 (WP_010874579.1, 289 aa)
  cytidine(34) in tRNA(Ile2) + L-lysine + ATP = lysidine(34) in tRNA(Ile2) + AMP + diphosphate + H(+)
- TrmK, tRNA-A22 N1-methylase (COG2384; EC 2.1.1.217): MPN_RS01965 (WP_010874707.1, 213 aa)
  adenosine(22) in tRNA + S-adenosyl-L-methionine = N(1)-methyladenosine(22) in tRNA + S-adenosyl-L-homocysteine + H(+)
- TrmL, tRNA(Leu) C34 or U34 (ribose-2'-O)-methylase TrmL, contains SPOUT domain (COG0219; EC 2.1.1.207): MPN_RS02985 (WP_010874877.1, 166 aa)
  (1) cytidine(34) in tRNA + S-adenosyl-L-methionine = 2'-O-methylcytidine(34) in tRNA + S-adenosyl-L-homocysteine + H(+). (2) 5-carboxymethylaminomethyluridine(34) in tRNA(Leu) + S-adenosyl-L-methionine = 5-carboxymethylaminomethyl-2'-O-methyluridine(34) in tRNA(Leu) + S-adenosyl-L-homocysteine + H(+)
- TruA, tRNA-U38,U39,U40 pseudouridine synthase TruA (COG0101; EC 5.4.99.12): MPN_RS01090 (WP_010874553.1, 243 aa)
  uridine(38/39/40) in tRNA = pseudouridine(38/39/40) in tRNA
Not found in this genome: DusA (COG0042), MiaA (COG0324), MiaB (COG0621), MiaE (COG4445), TsaE (COG0802), TcdA (COG1179), Bud32 (COG3642), Pcc1 (COG2892), Trm11 (COG1041), MnmC (COG4121), PcnB (COG0617), QueA (COG0809), QueC (COG0603), QueD (COG0720), QueE (COG0602), QueFC (COG0780), QueG (COG1600), CCA1 (COG1746), Cgi121 (COG1617), Gcd14 (COG2519), Pus10 (COG1258), SEN2 (COG1676), SelU (COG2603), TadA (COG0590), Tan1 (COG1818), RluF (COG1187), Tgt (COG0343), Thg1 (COG4021), TiaS (COG1571), TmcA (COG1444), TmcAL (COG1323), Trl1 (COG5324), Trm4 (COG0144), Trm5 (COG2520), Trm7 (COG0293), TrmA (COG2265), TrmFO (COG1206), TrmJ (COG0565), Dcm (COG0270), CmoB (COG0500), CmoM (COG2227), TapT (COG1187), TrmN6 (COG4123), TrmO (COG1720), TrmR (COG4122), TrmY (COG1901), Trm1 (COG1867), Trm10 (COG2419), Trm14 (COG0116), TruB (COG0130), TruD (COG0585), Tyw1 (COG0731), Tyw3 (COG1590),  (COG2117)

Pathway or system: tRNA modification.
